A KEGG organism pathway
Organism: Pseudodesulfovibrio aespoeensis (Prokaryotes > Bacteria > Thermodesulfobacteriota > Pseudodesulfovibrio)
Derived from the reference map by orthology, which does not show that the pathway is active here.

Reaction sequence 1
(1) D-Glucose 1-phosphate => dTDP-glucose. dTTP + D-Glucose 1-phosphate <=> Diphosphate + dTDP-glucose (R02328, EC 2.7.7.24). Catalysed by glucose-1-phosphate thymidylyltransferase: Daes_1930.
(2) dTDP-glucose => dTDP-4-oxo-6-deoxy-D-glucose. dTDP-glucose <=> dTDP-4-oxo-6-deoxy-D-glucose + H2O (R06513, EC 4.2.1.46). Catalysed by dTDP-glucose 4,6-dehydratase: Daes_1318.
(3) dTDP-4-oxo-6-deoxy-D-glucose <=> dTDP-4-dehydro-beta-L-rhamnose (R06514, EC 5.1.3.13). Catalysed by dTDP-4-dehydrorhamnose 3,5-epimerase: Daes_2107, Daes_3270.
(4) dTDP-4-dehydro-beta-L-rhamnose => dTDP-L-rhamnose. dTDP-L-rhamnose + NADP+ <=> dTDP-4-dehydro-beta-L-rhamnose + NADPH + H+ (R02777, EC 1.1.1.133). Catalysed by dTDP-4-dehydrorhamnose reductase: Daes_1317.

Further reactions
* D-Glucose 1-phosphate <=> D-Glucose 6-phosphate (R08639, EC 5.4.2.2). Catalysed by phosphoglucomutase: Daes_0973; phosphomannomutase / phosphoglucomutase: Daes_0189.
* 1D-myo-Inositol 3-phosphate => myo-Inositol. 1D-myo-Inositol 3-phosphate + H2O <=> myo-Inositol + Orthophosphate (R01187, EC 3.1.3.25). Catalysed by myo-inositol-1(or 4)-monophosphatase: Daes_1561.
* D-Glucose => D-Glucose 6-phosphate. ATP + D-Glucose <=> ADP + D-Glucose 6-phosphate (R00299, EC 2.7.1.2). Catalysed by glucokinase: Daes_1428.

The pathway described above: Streptomycin biosynthesis - Pseudodesulfovibrio aespoeensis
KEGG pathway das00521
Class: Metabolism > Biosynthesis of other secondary metabolites

Modules complete in this genome
* dTDP-L-Rha biosynthesis, Glc-1P => dTDP-L-Rha (M00793)
